A KEGG organism pathway
Organism: Providencia hangzhouensis (Prokaryotes > Bacteria > Enterobacteria > Providencia)
The steps and any description are KEGG's general ones. This genome's genes are matched to them by orthology.

[Reaction sequence 1]
1. Sulfate <=> Adenylyl sulfate. ATP + Sulfate <=> Diphosphate + Adenylyl sulfate (R00529, EC 2.7.7.4). Catalysed by sulfate adenylyltransferase subunit 1: cysN (PZ638_04675); sulfate adenylyltransferase subunit 2: cysD (PZ638_04670).
2. Adenylyl sulfate => 3'-Phosphoadenylyl sulfate. ATP + Adenylyl sulfate <=> ADP + 3'-Phosphoadenylyl sulfate (R00509, EC 2.7.1.25). Catalysed by adenylylsulfate kinase: cysC (PZ638_04680).
3. 3'-Phosphoadenylyl sulfate => Sulfite. Thioredoxin + 3'-Phosphoadenylyl sulfate <=> Thioredoxin disulfide + Sulfite + Adenosine 3',5'-bisphosphate (R02021, EC 1.8.4.8). Catalysed by phosphoadenosine phosphosulfate reductase: cysH (PZ638_04660).
4. Sulfite <=> Hydrogen sulfide. Hydrogen sulfide + 3 NADP+ + 3 H2O <=> Sulfite + 3 NADPH + 3 H+ (R00858, EC 1.8.1.2). Catalysed by sulfite reductase (NADPH) flavoprotein alpha-component: cysJ (PZ638_04650); sulfite reductase (NADPH) hemoprotein beta-component: cysI (PZ638_04655).

[Reaction sequence 2]
1. L-Serine => O-Acetyl-L-serine. L-Serine + Acetyl-CoA <=> O-Acetyl-L-serine + CoA (R00586, EC 2.3.1.30). Catalysed by serine O-acetyltransferase: cysE (PZ638_20395).
2. O-Acetyl-L-serine + Hydrogen sulfide => L-Cysteine. O-Acetyl-L-serine + Hydrogen sulfide <=> L-Cysteine + Acetate (R00897, EC 2.5.1.47). Catalysed by cysteine synthase: cysK (PZ638_07705).

[Further reactions]
3'-Phosphoadenylyl sulfate => Adenylyl sulfate. 3'-Phosphoadenylyl sulfate + H2O <=> Adenylyl sulfate + Orthophosphate (R00508, EC 3.1.3.7). Catalysed by 3'(2'), 5'-bisphosphate nucleotidase: cysQ (PZ638_19245).
O-Succinyl-L-homoserine + Hydrogen sulfide => Succinate + L-Homocysteine. O-Succinyl-L-homoserine + Hydrogen sulfide <=> L-Homocysteine + Succinate (R01288, EC 2.5.1.48). Catalysed by cystathionine gamma-synthase: metB (PZ638_20110).
Hydrogen sulfide => Polysulfide. n Hydrogen sulfide + n Quinone <=> Polysulfide + n Hydroquinone (R10152, EC 1.8.5.4). Catalysed by sulfide:quinone oxidoreductase: PZ638_04615.
Dimethyl sulfoxide => Dimethyl sulfide. Dimethyl sulfide + Menaquinone + H2O <=> Dimethyl sulfoxide + Menaquinol (R09501, EC 1.8.5.3). Catalysed by anaerobic dimethyl sulfoxide reductase subunit A: PZ638_08425, PZ638_11575, PZ638_18280; anaerobic dimethyl sulfoxide reductase subunit B: PZ638_05670, PZ638_08420, PZ638_11570, PZ638_18275; anaerobic dimethyl sulfoxide reductase subunit C: PZ638_05665, PZ638_08415, PZ638_11565.
Thiosulfate => Sulfite. Thiosulfate + Cyanide ion <=> Sulfite + Thiocyanate (R01931, EC 2.8.1.1). Catalysed by thiosulfate/3-mercaptopyruvate sulfurtransferase: sseA (PZ638_14920); thiosulfate sulfurtransferase: glpE (PZ638_00975).
Tetrathionate => Thiosulfate. Tetrathionate + 2 e- <=> 2 Thiosulfate (R10150). Catalysed by tetrathionate reductase subunit A: ttrA (PZ638_13570); tetrathionate reductase subunit B: ttrB (PZ638_13580); tetrathionate reductase subunit C: ttrC (PZ638_13575).
L-Homoserine => O-Succinyl-L-homoserine. Succinyl-CoA + L-Homoserine <=> CoA + O-Succinyl-L-homoserine (R01777, EC 2.3.1.46). Catalysed by homoserine O-succinyltransferase/O-acetyltransferase: metA (PZ638_01910).

[Other genes on the map]
PZ638_07665: sulfate ABC transporter substrate-binding protein [K02048]
PZ638_20225: sulfate ABC transporter substrate-binding protein [K23163]
cysT (PZ638_07670): sulfate/thiosulfate ABC transporter permease CysT [K02046]
cysW (PZ638_07675): sulfate/thiosulfate ABC transporter permease CysW [K02047]
cysA (PZ638_07680): sulfate/thiosulfate ABC transporter ATP-binding protein CysA [K02045; EC 7.3.2.3]
PZ638_01765: ABC transporter substrate-binding protein [K15553]
PZ638_01775: ABC transporter permease [K15554]
PZ638_01770: ABC transporter ATP-binding protein [K15555; EC 7.6.2.14]

This pathway is Sulfur metabolism - Providencia hangzhouensis.
KEGG pathway phag00920
Class: Metabolism > Energy metabolism

[Modules complete in this genome]
Cysteine biosynthesis, serine => cysteine (M00021)
Assimilatory sulfate reduction, sulfate => H2S (M00176)
